2755382.3 (emmamglass/ProbioticsAndWomensHealth): Selenocompound metabolism
Organism: Nocardia huaxiensis
7 reactions and 38 genes.
The model file names no subsystems; reactions are grouped by the subsystem or pathway that their identifiers have in BiGG, VMH, KEGG or MetaCyc, so a group may be only a fragment of its pathway.
Gene identifiers with a prefix, such as nsr:NS506_00286, appear to be sequence matches in KEGG and can belong to other species.

1. Hydrogen selenide:NADP+ oxidoreductase (rxn32752_c), EC 1.8.1.-, 1.8.1.9
   3 NADPH + Selenite + 4 H+ <=> 3 H2O + 3 NADP + Selenide  (cytosol)
   Genes: nsr:NS506_00286 or als:DJ013_09875 or mjl:Mjls_5689 or req:REQ_25220 or hyp:A0257_12830 or sesp:BN6_24220 or nsr:NS506_00619 or cceu:CBR64_10230 or nad:NCTC11293_04798 or gru:GCWB2_03680 or camu:CA2015_1653

2. Selenide,Water Dikinase (rxn27531_c), EC 2.7.9.3
   H2O + ATP + Selenide <=> Selenophosphate + Phosphate + AMP + H+  (cytosol)
   Genes: red:roselon_01778 or rhp:LPB142_13560 or salo:EF888_12025 or halc:EY643_18935 or mbs:MRBBS_2005 or pseb:EOK75_17320

3. methaneselenol:NADP+ oxidoreductase (rxn16213_c), EC 1.8.1.9
   Methylselenic acid + 2 NADPH + 3 H+ <=> Methaneselenol + 2 H2O + 2 NADP  (cytosol)
   Genes: nsr:NS506_00286 or als:DJ013_09875 or mjl:Mjls_5689 or req:REQ_25220 or hyp:A0257_12830 or sesp:BN6_24220 or nsr:NS506_00619 or cceu:CBR64_10230 or nad:NCTC11293_04798 or gru:GCWB2_03680 or camu:CA2015_1653

4. ATP:selenate adenylyltransferase (rxn23129_c), EC 2.7.7.4
   Selenate + ATP <=> PPi + Adenylylselenate  (cytosol)
   Genes: dvn:HQ394_03370 or nod:FOH10_05980 or dex:HWD60_19045 or rpe:RPE_1761 or rpd:RPD_1153 or nod:FOH10_05975 or alus:STSP2_00020 or gak:X907_0578 or nio:NITINOP_1277 or mno:Mnod_1799 or rpc:RPC_4017 or nsr:NS506_03276 or hmc:HYPMC_1642 or nsr:NS506_03277

5. O-phosphorylhomoserine phosphate-lyase (adding selenocysteine) (rxn31264_c), EC 2.5.1.48
   O-Phosphorylhomoserine + Selenocysteine <=> Phosphate + Selenocystathionine  (cytosol)
   Genes: kqi:F1D05_06510 or nod:FOH10_02330

6. Selenocystathionine L-homocysteine-lyase (deaminating) (rxn03379_c), EC 4.4.1.8
   H2O + Selenocystathionine <=> NH3 + Pyruvate + Selenohomocysteine  (cytosol)
   Genes: fpe:Ferpe_0257

7. 5-methyltetrahydropteroyltri-L-glutamate:L-selenohomocysteine Se-methyltransferase (rxn16206_c), EC 2.1.1.13, 2.1.1.14
   5-Methyltetrahydropteroyltri-L-glutamate + Selenohomocysteine <=> Selenomethionine + Tetrahydropteroyltri-L-glutamate  (cytosol)
   Genes: nad:NCTC11293_05410 or nod:FOH10_34040 or nod:FOH10_12180 or gry:D7I44_01340

Genes: nsr:NS506_00286, als:DJ013_09875, mjl:Mjls_5689, req:REQ_25220, hyp:A0257_12830, sesp:BN6_24220, nsr:NS506_00619, cceu:CBR64_10230, nad:NCTC11293_04798, gru:GCWB2_03680, camu:CA2015_1653, red:roselon_01778, rhp:LPB142_13560, salo:EF888_12025, halc:EY643_18935, mbs:MRBBS_2005, pseb:EOK75_17320, dvn:HQ394_03370, nod:FOH10_05980, dex:HWD60_19045, rpe:RPE_1761, rpd:RPD_1153, nod:FOH10_05975, alus:STSP2_00020, gak:X907_0578, nio:NITINOP_1277, mno:Mnod_1799, rpc:RPC_4017, nsr:NS506_03276, hmc:HYPMC_1642, nsr:NS506_03277, nad:NCTC11293_05410, nod:FOH10_34040, nod:FOH10_12180, gry:D7I44_01340, kqi:F1D05_06510, nod:FOH10_02330, fpe:Ferpe_0257